Thiamine diphosphate biosynthesis in Pseudomonas knackmussii B13

Class: Cofactor biosynthesis. Proteins placed by automatic annotation (unreviewed entries).

Sub-pathway: 4-methyl-5-(2-phosphoethyl)-thiazole from 5-(2-hydroxyethyl)-4-methylthiazole
Step 1 of 1: hydroxyethylthiazole kinase (EC 2.7.1.50). Genes: thiM (PKB_2589, A0A024HGA6)
  5-(2-hydroxyethyl)-4-methylthiazole + ATP = 4-methyl-5-(2-phosphooxyethyl)-thiazole + ADP + H(+) [RHEA:24212]

Sub-pathway: thiamine phosphate from 4-amino-2-methyl-5-diphosphomethylpyrimidine and 4-methyl-5-(2-phosphoethyl)-thiazole
Step 1 of 1: thiamine phosphate synthase (EC 2.5.1.3). Genes: thiE (PKB_0736, A0A024HC16)
  4-methyl-5-(2-phosphooxyethyl)-thiazole + 4-amino-2-methyl-5-(diphosphooxymethyl)pyrimidine + H(+) = thiamine phosphate + diphosphate [RHEA:22328]
  2-[(2R,5Z)-2-carboxy-4-methylthiazol-5(2H)-ylidene]ethyl phosphate + 4-amino-2-methyl-5-(diphosphooxymethyl)pyrimidine + 2 H(+) = thiamine phosphate + CO2 + diphosphate [RHEA:47844]
  2-(2-carboxy-4-methylthiazol-5-yl)ethyl phosphate + 4-amino-2-methyl-5-(diphosphooxymethyl)pyrimidine + 2 H(+) = thiamine phosphate + CO2 + diphosphate [RHEA:47848]

Sub-pathway: thiamine diphosphate from thiamine phosphate
Step 1 of 1: thiamine-phosphate kinase (EC 2.7.4.16). Genes: thiL (PKB_0694, A0A024HC25)
  thiamine phosphate + ATP = thiamine diphosphate + ADP [RHEA:15913]

Not placed at a step:
Member: tRNA uracil 4-sulfurtransferase (EC 2.8.1.4). Genes: thiI (PKB_5410, A0A024HQ88)
  [ThiI sulfur-carrier protein]-S-sulfanyl-L-cysteine + a uridine in tRNA + 2 reduced [2Fe-2S]-[ferredoxin] + ATP + H(+) = [ThiI sulfur-carrier protein]-L-cysteine + a 4-thiouridine in tRNA + 2 oxidized [2Fe-2S]-[ferredoxin] + AMP + diphosphate [RHEA:24176]
  [ThiS sulfur-carrier protein]-C-terminal Gly-Gly-AMP + S-sulfanyl-L-cysteinyl-[cysteine desulfurase] + AH2 = [ThiS sulfur-carrier protein]-C-terminal-Gly-aminoethanethioate + L-cysteinyl-[cysteine desulfurase] + A + AMP + 2 H(+) [RHEA:43340]
Member: phosphomethylpyrimidine synthase (EC 4.1.99.17). Genes: thiC (PKB_5287, A0A024HPR8)
  5-amino-1-(5-phospho-beta-D-ribosyl)imidazole + S-adenosyl-L-methionine = 4-amino-2-methyl-5-(phosphooxymethyl)pyrimidine + CO + 5'-deoxyadenosine + formate + L-methionine + 3 H(+) [RHEA:24840]
Member: thiazole synthase (EC 2.8.1.10). Genes: thiG (PKB_0400, A0A024HBA8)
  [ThiS sulfur-carrier protein]-C-terminal-Gly-aminoethanethioate + 2-iminoacetate + 1-deoxy-D-xylulose 5-phosphate = [ThiS sulfur-carrier protein]-C-terminal Gly-Gly + 2-[(2R,5Z)-2-carboxy-4-methylthiazol-5(2H)-ylidene]ethyl phosphate + 2 H2O + H(+) [RHEA:26297]
Other members. Genes: PKB_0737 (A0A024HAP4), PKB_4788 (A0A024HNZ2)
